L-valine biosynthesis in Pseudooceanicola lipolyticus

Class: Amino-acid biosynthesis. Proteins placed by automatic annotation (unreviewed entries).

Sub-pathway: L-valine from pyruvate
Step 1 of 4: acetolactate synthase (EC 2.2.1.6). Genes: CVM52_16395 (A0A2M8IYI0), CVM52_16400 (A0A2M8IYI6)
  2 pyruvate + H(+) = (2S)-2-acetolactate + CO2 [RHEA:25249]
Step 2 of 4: ketol-acid reductoisomerase (NADP(+)) (EC 1.1.1.86); ketol-acid reductoisomerase [NAD(P)(+)] (EC 1.1.1.383). Genes: ilvC (CVM52_19630, A0A2M8IWP5)
  (2R)-2,3-dihydroxy-3-methylbutanoate + NADP(+) = (2S)-2-acetolactate + NADPH + H(+) [RHEA:22068]
  (2R,3R)-2,3-dihydroxy-3-methylpentanoate + NADP(+) = (S)-2-ethyl-2-hydroxy-3-oxobutanoate + NADPH + H(+) [RHEA:13493]
Step 3 of 4: dihydroxy-acid dehydratase (EC 4.2.1.9). Genes: ilvD (CVM52_13285, A0A2M8J0A6), ilvD (CVM52_12470, A0A2M8J0P3)
  (2R)-2,3-dihydroxy-3-methylbutanoate = 3-methyl-2-oxobutanoate + H2O [RHEA:24809]
  (2R,3R)-2,3-dihydroxy-3-methylpentanoate = (S)-3-methyl-2-oxopentanoate + H2O [RHEA:27694]
Step 4 of 4: branched-chain-amino-acid transaminase (EC 2.6.1.42). Genes: ilvE (CVM52_16310, A0A2M8IYK9)
  L-isoleucine + 2-oxoglutarate = (S)-3-methyl-2-oxopentanoate + L-glutamate [RHEA:24801]
  L-leucine + 2-oxoglutarate = 4-methyl-2-oxopentanoate + L-glutamate [RHEA:18321]
  L-valine + 2-oxoglutarate = 3-methyl-2-oxobutanoate + L-glutamate [RHEA:24813]
